# RNA processing > RNA surveillance > mRNA deadenylation-dependent decay > mRNA deadenylation > CCR4-NOT complex > deadenylase component CCR4

Organism: Eragrostis curvula
Source: MapMan bin assignment (PLAZA 5.0)

Genes assigned to this bin (3):
- EJB05_07902
- EJB05_22690
- EJB05_22693

Identifier: 16.4.2.1.2.1
Parent bin: RNA processing > RNA surveillance > mRNA deadenylation-dependent decay > mRNA deadenylation > CCR4-NOT complex
